Pathway: Non-homologous end-joining - Hoskinsella hominis
KEGG pathway ehn03450
Organism: Hoskinsella hominis (Prokaryotes > Bacteria > other Bacillota > Hoskinsella)
Derived from the reference map by orthology, which does not show that the pathway is active here.
Class: Genetic Information Processing > Replication and repair

Nonhomologous end joining (NHEJ) eliminates DNA double-strand breaks (DSBs) by direct ligation. NHEJ involves binding of the KU heterodimer to double-stranded DNA ends, recruitment of DNA-PKcs (MRX complex in yeast), processing of ends, and recruitment of the DNA ligase IV (LIG4)-XRCC4 complex, which brings about ligation. A recent study shows that bacteria accomplish NHEJ using just two proteins (Ku and DNA ligase), whereas eukaryotes require many factors. NHEJ repairs DSBs at all stages of the cell cycle, bringing about the ligation of two DNA DSBs without the need for sequence homology, and so is error-prone.

## Genes
H9Q80_17570: Ku protein [K10979]
H9Q80_17575: DNA ligase [K01971; EC 6.5.1.1]
